IMP biosynthesis via de novo pathway in Phocoenobacter uteri

Class: Purine metabolism. Proteins placed by automatic annotation (unreviewed entries).

Sub-pathway: 5-amino-1-(5-phospho-D-ribosyl)imidazole-4-carboxamide from 5-amino-1-(5-phospho-D-ribosyl)imidazole-4-carboxylate
Step 2 of 2: adenylosuccinate lyase (EC 4.3.2.2). Genes: purB (NCTC12872_01254, A0A379CA56)
  N(6)-(1,2-dicarboxyethyl)-AMP = fumarate + AMP [RHEA:16853]
  (2S)-2-[5-amino-1-(5-phospho-beta-D-ribosyl)imidazole-4-carboxamido]succinate = 5-amino-1-(5-phospho-beta-D-ribosyl)imidazole-4-carboxamide + fumarate [RHEA:23920]
